Molybdopterin biosynthesis in Geoalkalibacter subterraneus

Class: Cofactor biosynthesis. Proteins placed by automatic annotation (unreviewed entries).

Member: molybdopterin adenylyltransferase (EC 2.7.7.75). Genes: GSUB_05780 (A0A0B5FQ15)
  molybdopterin + ATP + H(+) = adenylyl-molybdopterin + diphosphate [RHEA:31331]
Member: molybdopterin molybdotransferase (EC 2.10.1.1). Genes: GSUB_01620 (A0A0B5FLN2), GSUB_05255 (A0A0B5FPW0)
  adenylyl-molybdopterin + molybdate = Mo-molybdopterin + AMP + H(+) [RHEA:35047]
Member: GTP 3',8-cyclase (EC 4.1.99.22). Genes: moaA (GSUB_14465, A0A0B5FS78)
  GTP + AH2 + S-adenosyl-L-methionine = (8S)-3',8-cyclo-7,8-dihydroguanosine 5'-triphosphate + 5'-deoxyadenosine + L-methionine + A + H(+) [RHEA:49576]
Member: cyclic pyranopterin monophosphate synthase (EC 4.6.1.17). Genes: moaC (GSUB_14515, A0A0B5FH72)
  (8S)-3',8-cyclo-7,8-dihydroguanosine 5'-triphosphate = cyclic pyranopterin phosphate + diphosphate [RHEA:49580]
